# Protein biosynthesis > translation initiation > Pre-Initiation Complex (PIC) module > eIF3 mRNA-to-PIC binding complex > component eIF3a

Organism: Marchantia polymorpha
Source: MapMan bin assignment (MapMan store resource 538)

Genes assigned to this bin (1):
- mapoly0080s0038

Identifier: 17.3.1.3.1
Parent bin: Protein biosynthesis > translation initiation > Pre-Initiation Complex (PIC) module > eIF3 mRNA-to-PIC binding complex
